A0A8I5ZUI5
Organism: Rattus norvegicus (translated from human by orthology)
Identifier: A0A8I5ZUI5

Regulation collected from pathway and interaction resources:
1. Foxp3 regulates transcription of A0A8I5ZUI5 [HTRIdb; PMID 20554955]